A KEGG organism pathway
Organism: Roseateles sp. DAIF2 (Prokaryotes > Bacteria > Betaproteobacteria > Roseateles)
Genes are placed on KEGG's reference pathway by orthology. The organism may not use every step.

## Genes
  nth (G8A07_16150): endonuclease III [K10773; EC 3.2.2.-, 4.2.99.18]
  G8A07_03740: uracil-DNA glycosylase [K03648; EC 3.2.2.27]
  mutY (G8A07_22525): A/G-specific adenine glycosylase [K03575; EC 3.2.2.31]
  mutM (G8A07_22530): bifunctional DNA-formamidopyrimidine glycosylase/DNA-(apurinic or apyrimidinic site) lyase [K10563; EC 3.2.2.23, 4.2.99.18]
  G8A07_10530: DNA-3-methyladenine glycosylase 2 family protein [K01247; EC 3.2.2.21]
  G8A07_13430: helix-turn-helix domain-containing protein [K13529; EC 3.2.2.21]
  G8A07_03625: DNA-3-methyladenine glycosylase I [K01246; EC 3.2.2.20]
  G8A07_04755: uracil-DNA glycosylase [K21929; EC 3.2.2.27]
  xth (G8A07_13735): exodeoxyribonuclease III [K01142; EC 3.1.11.2]
  xth (G8A07_26360): exodeoxyribonuclease III [K01142; EC 3.1.11.2]
  polA (G8A07_08755): DNA polymerase I [K02335; EC 2.7.7.7]
  recJ (G8A07_08570): single-stranded-DNA-specific exonuclease RecJ [K07462; EC 3.1.-.-]
  ligA (G8A07_13385): NAD-dependent DNA ligase LigA [K01972; EC 6.5.1.2]

The pathway described above: Base excision repair - Roseateles sp. DAIF2
KEGG pathway kia03410
Class: Genetic Information Processing > Replication and repair

Base excision repair (BER) is the predominant DNA damage repair pathway for the processing of small base lesions, derived from oxidation and alkylation damages. BER is normally defined as DNA repair initiated by lesion-specific DNA glycosylases and completed by either of the two sub-pathways: short-patch BER where only one nucleotide is replaced and long-patch BER where 2-13 nucleotides are replaced. Each sub-pathway of BER relies on the formation of protein complexes that assemble at the site of the DNA lesion and facilitate repair in a coordinated fashion. This process of complex formation appears to provide an increase in specificity and efficiency to the BER pathway, thereby facilitating the maintenance of genome integrity by preventing the accumulation of highly toxic repair intermediates.
